# Protein homeostasis > ubiquitin-proteasome system > 26S proteasome > 20S core particle > beta-type components > component beta type-6

Organism: Lonicera japonica
Source: MapMan bin assignment (PLAZA 5.0)

Genes assigned to this bin (2):
- Lj4A208T81
- Lj7A528T56

Identifier: 19.2.5.1.2.6
Parent bin: Protein homeostasis > ubiquitin-proteasome system > 26S proteasome > 20S core particle > beta-type components
